A KEGG organism pathway
Organism: Geospiza fortis (medium ground-finch) (Eukaryotes > Animals > Birds > Passeriformes)
Derived from the reference map by orthology, which does not show that the pathway is active here.

[Reaction sequence 1]
Step 1: Acetyl-CoA <=> Acetoacetyl-CoA. 2 Acetyl-CoA <=> CoA + Acetoacetyl-CoA (R00238, EC 2.3.1.9). Catalysed by acetyl-CoA C-acetyltransferase: ACAT2 (102035406), ACAT1 (102043881).
Step 2: Acetoacetyl-CoA + Acetyl-CoA => (S)-3-Hydroxy-3-methylglutaryl-CoA. (S)-3-Hydroxy-3-methylglutaryl-CoA + CoA <=> Acetyl-CoA + H2O + Acetoacetyl-CoA (R01978, EC 2.3.3.10). Catalysed by hydroxymethylglutaryl-CoA synthase: HMGCS1 (102033160), HMGCS2 (102039370).
Step 3: (S)-3-Hydroxy-3-methylglutaryl-CoA => (R)-Mevalonate. (R)-Mevalonate + CoA + 2 NADP+ <=> (S)-3-Hydroxy-3-methylglutaryl-CoA + 2 NADPH + 2 H+ (R02082, EC 1.1.1.34). Catalysed by hydroxymethylglutaryl-CoA reductase (NADPH): HMGCR (102039836).
Step 4: (R)-Mevalonate => (R)-5-Phosphomevalonate. ATP + (R)-Mevalonate <=> ADP + (R)-5-Phosphomevalonate (R02245, EC 2.7.1.36). Catalysed by mevalonate kinase: MVK (102031393).
Step 5: (R)-5-Phosphomevalonate => (R)-5-Diphosphomevalonate. ATP + (R)-5-Phosphomevalonate <=> ADP + (R)-5-Diphosphomevalonate (R03245, EC 2.7.4.2). Catalysed by phosphomevalonate kinase: PMVK (102039155).
Step 6: (R)-5-Diphosphomevalonate => Isopentenyl diphosphate. ATP + (R)-5-Diphosphomevalonate <=> ADP + Orthophosphate + Isopentenyl diphosphate + CO2 (R01121, EC 4.1.1.33). Catalysed by diphosphomevalonate decarboxylase: MVD (102036201).
Step 7: Isopentenyl diphosphate <=> Dimethylallyl diphosphate (R01123, EC 5.3.3.2). Catalysed by isopentenyl-diphosphate Delta-isomerase: IDI1 (102034589).

[Reaction sequence 2]
Step 1: Dimethylallyl diphosphate + Isopentenyl diphosphate => Geranyl diphosphate. Dimethylallyl diphosphate + Isopentenyl diphosphate <=> Diphosphate + Geranyl diphosphate (R01658, EC 2.5.1.1). Catalysed by farnesyl diphosphate synthase: FDPS (102042593); geranylgeranyl diphosphate synthase, type III: GGPS1 (102035974).
Step 2: Geranyl diphosphate + Isopentenyl diphosphate => trans,trans-Farnesyl diphosphate. Geranyl diphosphate + Isopentenyl diphosphate <=> Diphosphate + trans,trans-Farnesyl diphosphate (R02003, EC 2.5.1.10). Catalysed by farnesyl diphosphate synthase: FDPS; geranylgeranyl diphosphate synthase, type III: GGPS1.
Step 3: trans,trans-Farnesyl diphosphate + Isopentenyl diphosphate => Geranylgeranyl diphosphate. trans,trans-Farnesyl diphosphate + Isopentenyl diphosphate <=> Diphosphate + Geranylgeranyl diphosphate (R02061, EC 2.5.1.29). Catalysed by geranylgeranyl diphosphate synthase, type III: GGPS1.

[Further reactions]
* trans,trans-Farnesyl diphosphate => ditrans,polycis-Polyprenyl diphosphate. trans,trans-Farnesyl diphosphate + n Isopentenyl diphosphate <=> ditrans,polycis-Polyprenyl diphosphate + n Diphosphate (R05556, EC 2.5.1.87). Catalysed by ditrans,polycis-polyprenyl diphosphate synthase: DHDDS (102038851); dehydrodolichyl diphosphate syntase complex subunit NUS1: NUS1 (102040482).
* trans,trans-Farnesyl diphosphate => all-trans-Decaprenyl diphosphate. trans,trans-Farnesyl diphosphate + 7 Isopentenyl diphosphate <=> all-trans-Decaprenyl diphosphate + 7 Diphosphate (R09249, EC 2.5.1.91). Catalysed by decaprenyl-diphosphate synthase subunit 1: PDSS1 (102033783); decaprenyl-diphosphate synthase subunit 2: PDSS2 (102033482).
* trans,trans-Farnesyl diphosphate => S-Farnesyl protein. trans,trans-Farnesyl diphosphate + Protein-cysteine <=> S-Farnesyl protein + Diphosphate (R09844, EC 2.5.1.58). Catalysed by protein farnesyltransferase subunit beta: FNTB (102043195); protein farnesyltransferase/geranylgeranyltransferase type-1 subunit alpha: FNTA (102031891).
* S-Farnesyl protein => Protein C-terminal S-farnesyl-L-cysteine. S-Farnesyl protein + H2O <=> Protein C-terminal S-farnesyl-L-cysteine + Peptide (R09845, EC 3.4.24.84). Catalysed by STE24 endopeptidase: ZMPSTE24 (102041654).
* Protein C-terminal S-farnesyl-L-cysteine => Protein C-terminal S-farnesyl-L-cysteine methyl ester. S-Adenosyl-L-methionine + Protein C-terminal S-farnesyl-L-cysteine <=> S-Adenosyl-L-homocysteine + Protein C-terminal S-farnesyl-L-cysteine methyl ester (R04496, EC 2.1.1.100). Catalysed by protein-S-isoprenylcysteine O-methyltransferase: ICMT (102035025).
* Farnesylcysteine => 2-trans,6-trans-Farnesal. Farnesylcysteine + Oxygen + H2O <=> 2-trans,6-trans-Farnesal + L-Cysteine + Hydrogen peroxide (R09562, EC 1.8.3.5, 1.8.3.6). Catalysed by prenylcysteine oxidase / farnesylcysteine lyase: PCYOX1 (102032195), PCYOX1L (102035328).

Name of this pathway: Terpenoid backbone biosynthesis - Geospiza fortis (medium ground-finch)
KEGG pathway gfr00900
Class: Metabolism > Metabolism of terpenoids and polyketides

[Modules complete in this genome]
* C10-C20 isoprenoid biosynthesis, non-plant eukaryotes (M00367)
* C5 isoprenoid biosynthesis, mevalonate pathway (M00095)
